AGORA2 Lachnospiraceae nov ERR1022351: Arginine and proline metabolism
Organism: Lachnospiraceae nov ERR1022351
12 reactions and 16 genes.
Reactions are grouped by the subsystem they have in other AGORA2 strains.

1. 5-deoxyadenosine nuclosidase
   5-Deoxyadenosine + H2O -> 5-deoxyribose + Adenine  (cytoplasm)

2. acetylornithine transaminase, EC 2.6.1.11
   N(2)-acetyl-L-ornithine + 2-Oxoglutarate <-> 2-acetamido-5-oxopentanoate + L-glutamate  (cytoplasm)
   Genes: ERR1022351.contigs.RAST.CDS.2136 or ERR1022351.contigs.RAST.CDS.2555

3. glutamate 5-kinase, EC 2.7.2.11
   ATP + L-glutamate -> ADP + L-Glutamate 5-phosphate  (cytoplasm)
   Genes: ERR1022351.contigs.RAST.CDS.2756

4. Glutamate-5-semialdehyde dehydrogenase, reversible, EC 1.2.1.41
   L-Glutamate 5-phosphate + H+ + NADPH <-> L-Glutamate 5-semialdehyde + NADP+ + phosphate  (cytoplasm)
   Genes: ERR1022351.contigs.RAST.CDS.2755

5. ornithine transacetylase, EC 2.3.1.35
   N(2)-acetyl-L-ornithine + L-glutamate <-> N-acetyl-L-glutamate(2-) + Ornithine  (cytoplasm)
   Genes: ERR1022351.contigs.RAST.CDS.2553

6. acetylglutamate kinase, EC 2.7.2.8
   N-acetyl-L-glutamate(2-) + ATP -> N-acetyl-L-gamma-glutamyl phosphate(3-) + ADP  (cytoplasm)
   Genes: ERR1022351.contigs.RAST.CDS.2554

7. Carbamate kinase
   ATP + CO2 + Ammonium -> ADP + Carbamoyl phosphate + 2 H+  (cytoplasm)
   Genes: ERR1022351.contigs.RAST.CDS.1788 or ERR1022351.contigs.RAST.CDS.1379

8. L-Erythro-4-Hydroxyglutamate:2-Oxoglutarate Aminotransferase, EC 2.6.1.1
   2-Oxoglutarate + erythro-4-hydroxy-L-glutamate(1-) -> 4-hydroxy-2-oxoglutarate(2-) + L-glutamate  (cytoplasm)
   Genes: ERR1022351.contigs.RAST.CDS.167 or ERR1022351.contigs.RAST.CDS.2013 or ERR1022351.contigs.RAST.CDS.2266 or ERR1022351.contigs.RAST.CDS.179 or ERR1022351.contigs.RAST.CDS.432

9. methylthioadenosine nucleosidase, EC 3.2.2.16
   5-Methylthioadenosine + H2O -> 5-Methylthio-D-ribose + Adenine  (cytoplasm)
   Genes: ERR1022351.contigs.RAST.CDS.1906 and ERR1022351.contigs.RAST.CDS.1906

10. 5-methylthioribose kinase, EC 2.7.1.100
   5-Methylthio-D-ribose + ATP -> 5-Methylthio-5-deoxy-D-ribose 1-phosphate + ADP + H+  (cytoplasm)
   Genes: ERR1022351.contigs.RAST.CDS.3206

11. L-ProlineNADP+ 5-oxidoreductase, EC 1.5.1.2
   NADP+ + L-proline <-> 1-Pyrroline-5-carboxylate + 2 H+ + NADPH  (cytoplasm)
   Genes: ERR1022351.contigs.RAST.CDS.1899

12. L-ProlineNAD+ 5-Oxidoreductase, EC 1.5.1.2, 1.5.99.8
   NAD+ + L-proline -> 1-Pyrroline-5-carboxylate + 2 H+ + NADH  (cytoplasm)
   Genes: ERR1022351.contigs.RAST.CDS.1899

Genes: ERR1022351.contigs.RAST.CDS.2554, ERR1022351.contigs.RAST.CDS.2136, ERR1022351.contigs.RAST.CDS.2555, ERR1022351.contigs.RAST.CDS.1788, ERR1022351.contigs.RAST.CDS.1379, ERR1022351.contigs.RAST.CDS.167, ERR1022351.contigs.RAST.CDS.2013, ERR1022351.contigs.RAST.CDS.2266, ERR1022351.contigs.RAST.CDS.179, ERR1022351.contigs.RAST.CDS.432, ERR1022351.contigs.RAST.CDS.2755, ERR1022351.contigs.RAST.CDS.2756, ERR1022351.contigs.RAST.CDS.1906, ERR1022351.contigs.RAST.CDS.3206, ERR1022351.contigs.RAST.CDS.2553, ERR1022351.contigs.RAST.CDS.1899